Coenzyme A biosynthesis in Bacillus velezensis FZB42

Class: Cofactor biosynthesis. Proteins placed by automatic annotation (unreviewed entries).

Sub-pathway: CoA from (R)-pantothenate
Step 3 of 5: phosphopantothenoylcysteine decarboxylase (EC 4.1.1.36); phosphopantothenate--cysteine ligase (CTP) (EC 6.3.2.5). Genes: coaBC (RBAM_015530, A7Z4J0)
  N-[(R)-4-phosphopantothenoyl]-L-cysteine + H(+) = (R)-4'-phosphopantetheine + CO2 [RHEA:16793]
  (R)-4'-phosphopantothenate + L-cysteine + CTP = N-[(R)-4-phosphopantothenoyl]-L-cysteine + CMP + diphosphate + H(+) [RHEA:19397]
Step 5 of 5: dephospho-CoA kinase (EC 2.7.1.24). Genes: coaE (RBAM_026100, A7Z7J2)
  3'-dephospho-CoA + ATP = ADP + CoA + H(+) [RHEA:18245]
